Pyrimidine biosynthesis in Dermacoccus nishinomiyaensis M25

Genome GCF_000725405.1 (Actinomycetota); 9 of 10 orthologous groups present.

- PyrB, Asparta (COG0540; Hte carbamoyltransferase, catalytic subunit): HX89_RS08070 (WP_038568507.1, 313 aa)
- AllB, Dihydroorotase (COG0044; EC 3.5.2.3): HX89_RS08065 (WP_038568505.1, 434 aa)
- PyrD, Dihydroorotate dehydrogenase (COG0167; EC 1.3.5.2): HX89_RS08045 (WP_051805924.1, 312 aa), HX89_RS10260 (WP_051806046.1, 370 aa)
- PyrE, Orotate phosphoribosyltransferase (COG0461; EC 2.4.2.10): HX89_RS03095 (WP_038570314.1, 184 aa)
- PyrF, Orotidine-5'-phosphate decarboxylase (COG0284; EC 4.1.1.23): HX89_RS08040 (WP_038568498.1, 294 aa)
- Adk, Adenylate kinase (COG0563; EC 2.7.4.3): HX89_RS03720 (WP_038567119.1, 192 aa), HX89_RS08080 (WP_038568509.1, 218 aa), HX89_RS12130 (WP_038569497.1, 185 aa)
- PyrH, Uridylate kinase (COG0528; EC 2.7.4.22): HX89_RS09270 (WP_006944885.1, 252 aa)
- Ndk, Nucleoside diphosphate kinase (COG0105; EC 2.7.4.6): HX89_RS05235 (WP_038567576.1, 139 aa)
- PyrG, CTP synthase (UTP-ammonia lyase) (COG0504; EC 6.3.4.2): HX89_RS08230 (WP_038568537.1, 545 aa)
Not found in this genome: PyrC (COG0418)
